Pathway: Biosynthesis of enediyne antibiotics - Microbulbifer sp. THAF38
KEGG pathway mict01059
Organism: Microbulbifer sp. THAF38 (Prokaryotes > Bacteria > other Gammaproteobacteria > Microbulbifer)
Derived from the reference map by orthology, which does not show that the pathway is active here.
Class: Metabolism > Metabolism of terpenoids and polyketides

[Genes]
- FIU95_14375: Soluble epoxide hydrolase [K21159]
